A KEGG organism pathway
Organism: Paenibacillus lutimineralis (Prokaryotes > Bacteria > Bacilli > Paenibacillus)
The steps and any description are KEGG's general ones. This genome's genes are matched to them by orthology.

[Genes]
  fliE (EI981_17850): flagellar hook-basal body complex protein FliE [K02408]
  fliF (EI981_17845): flagellar M-ring protein FliF [K02409]
  fliG (EI981_17840): flagellar motor switch protein FliG [K02410]
  EI981_17835: flagellar assembly protein FliH [K02411]
  fliI (EI981_17830): flagellar protein export ATPase FliI [K02412; EC 7.4.2.8]
  fliJ (EI981_17825): flagellar export protein FliJ [K02413]
  EI981_17815: flagellar hook-length control protein FliK [K02414]
  EI981_17790: flagellar basal body protein FliL [K02415]
  fliM (EI981_17785): flagellar motor switch protein FliM [K02416]
  fliY (EI981_17780): flagellar motor switch phosphatase FliY [K02417]
  EI981_17770: flagellar protein [K02418]
  fliP (EI981_17765): flagellar biosynthetic protein FliP [K02419]
  fliQ (EI981_17760): flagellar biosynthetic protein FliQ [K02420]
  fliR (EI981_17755): flagellar type III secretion system protein FliR [K02421]
  flhA (EI981_17745): flagellar biosynthesis protein FlhA [K02400]
  flhB (EI981_17750): flagellar biosynthesis protein FlhB [K02401]
  flgB (EI981_17860): flagellar basal body rod protein FlgB [K02387]
  flgC (EI981_17855): flagellar basal body rod protein FlgC [K02388]
  EI981_17810: flagellar hook capping protein [K02389]
  EI981_17800: flagellar hook-basal body complex protein [K02390]
  EI981_26440: flagellar hook-basal body protein [K02391]
  EI981_26435: flagellar hook-basal body protein [K02392]
  flgK (EI981_26300): flagellar hook-associated protein FlgK [K02396]
  flgL (EI981_26295): flagellar hook-associated protein 3 [K02397]
  EI981_26255: flagellin FliC [K02406]
  EI981_26270: flagellar hook-associated 2 domain-containing protein [K02407]
  fliS (EI981_26265): flagellar export chaperone FliS [K02422]
  motA (EI981_00480): flagellar motor protein MotA [K02556]
  EI981_25965: flagellar motor protein [K02556]
  motB (EI981_00475): flagellar motor protein MotB [K02557]
  EI981_25970: flagellar motor protein [K02557]
  flgM (EI981_26310): flagellar biosynthesis anti-sigma factor FlgM [K02398]
  EI981_16390: transporter substrate-binding domain-containing protein [K02424]
  rpoD (EI981_08400): RNA polymerase sigma factor RpoD [K03086]
  rpoD (EI981_16105): RNA polymerase sigma factor RpoD [K03086]
  rpoN (EI981_07395): RNA polymerase sigma-54 factor [K03092]
  EI981_17700: FliA/WhiG family RNA polymerase sigma factor [K02405]

This pathway is Flagellar assembly - Paenibacillus lutimineralis.
KEGG pathway plut02040
Class: Cellular Processes > Cell motility
